Putrescine biosynthesis via L-ornithine pathway in Lotus japonicus

Class: Amine and polyamine biosynthesis. Proteins placed by automatic annotation (unreviewed entries).

Sub-pathway: putrescine from L-ornithine
Step 1 of 1: ornithine decarboxylase (EC 4.1.1.17). Genes: odc (Q70KF6)
  L-ornithine + H(+) = putrescine + CO2 [RHEA:22964]
